# Selenocompound metabolism - Bacillus vallismortis
KEGG pathway bvm00450
Organism: Bacillus vallismortis (Prokaryotes > Bacteria > Bacilli > Bacillus)
Projected from a reference pathway through KEGG orthologs, so not all of it need apply to this organism.
Class: Metabolism > Metabolism of other amino acids

Reactions
* L-Selenocysteine => L-Alanine + Hydrogen selenide. L-Selenocysteine + Reduced acceptor <=> Hydrogen selenide + L-Alanine + Acceptor (R03599, EC 4.4.1.16). Catalysed by cysteine desulfurase / selenocysteine lyase: B9C48_15220.
* Selenate => Adenylyl selenate. ATP + Selenate <=> Diphosphate + Adenylyl selenate (R04929, EC 2.7.7.4). Catalysed by sulfate adenylyltransferase: B9C48_07875.
* L-Selenocysteine => L-Selenocystathionine. O-Phosphorylhomoserine + L-Selenocysteine <=> L-Selenocystathionine + Orthophosphate (R04944, EC 2.5.1.48). Catalysed by cystathionine gamma-synthase: B9C48_05995.
* L-Selenocystathionine => Selenohomocysteine. L-Selenocystathionine + H2O <=> Selenohomocysteine + Ammonia + Pyruvate (R04941, EC 4.4.1.13). Catalysed by cysteine-S-conjugate beta-lyase: B9C48_06000; cysteine-S-conjugate beta-lyase: B9C48_14575.
* Selenohomocysteine => L-Selenomethionine. Selenohomocysteine + 5-Methyltetrahydropteroyltri-L-glutamate <=> L-Selenomethionine + Tetrahydropteroyltri-L-glutamate (R09365, EC 2.1.1.13, 2.1.1.14). Catalysed by 5-methyltetrahydropteroyltriglutamate--homocysteine methyltransferase: B9C48_06675; methionine synthase / methylenetetrahydrofolate reductase (NADH): B9C48_05535.
* L-Selenomethionine => Selenomethionyl-tRNA(Met). ATP + L-Selenomethionine + tRNA(Met) <=> AMP + Diphosphate + Selenomethionyl-tRNA(Met) (R04773, EC 6.1.1.10). Catalysed by methionyl-tRNA synthetase: B9C48_00255.
* L-Selenocysteine => L-Selenocystathionine. O-Succinyl-L-homoserine + L-Selenocysteine <=> L-Selenocystathionine + Succinate (R04946, EC 2.5.1.48). Catalysed by cystathionine gamma-synthase: B9C48_05995.
* Selenite => Hydrogen selenide. Hydrogen selenide + 3 NADP+ + 3 H2O <=> Selenite + 3 NADPH + 5 H+ (R03596, EC 1.8.1.9). Catalysed by thioredoxin reductase (NADPH): B9C48_16420.
* Methylselenic acid => Methaneselenol. 2 NADPH + 2 H+ + Methylselenic acid <=> 2 NADP+ + 2 H2O + Methaneselenol (R09372, EC 1.8.1.9). Catalysed by thioredoxin reductase (NADPH): B9C48_16420.
